Glycerophospholipid metabolism - Trichoderma atroviride
KEGG pathway tatv00564
Organism: Trichoderma atroviride (Eukaryotes > Fungi > Ascomycetes > Sordariomycetes)
Derived from the reference map by orthology, which does not show that the pathway is active here.
Class: Metabolism > Lipid metabolism

## Phosphatidylcholine (PC) biosynthesis, PE => PC (module M00091, complete in this genome)
1. Phosphatidylethanolamine => Phosphatidyl-N-methylethanolamine. S-Adenosyl-L-methionine + Phosphatidylethanolamine <=> S-Adenosyl-L-homocysteine + Phosphatidyl-N-methylethanolamine (R02056, EC 2.1.1.17). Catalysed by phosphatidylethanolamine/phosphatidyl-N-methylethanolamine N-methyltransferase: TrAtP1_008829 (25781736); phosphatidylethanolamine N-methyltransferase: TrAtP1_001559 (25779730).
2. Phosphatidyl-N-methylethanolamine => Phosphatidyl-N-dimethylethanolamine. S-Adenosyl-L-methionine + Phosphatidyl-N-methylethanolamine <=> S-Adenosyl-L-homocysteine + Phosphatidyl-N-dimethylethanolamine (R03424, EC 2.1.1.71). Catalysed by phosphatidylethanolamine/phosphatidyl-N-methylethanolamine N-methyltransferase: TrAtP1_008829.
3. Phosphatidyl-N-dimethylethanolamine => Phosphatidylcholine. S-Adenosyl-L-methionine + Phosphatidyl-N-dimethylethanolamine <=> S-Adenosyl-L-homocysteine + Phosphatidylcholine (R01320, EC 2.1.1.71). Catalysed by phosphatidylethanolamine/phosphatidyl-N-methylethanolamine N-methyltransferase: TrAtP1_008829.

## Phosphatidylethanolamine (PE) biosynthesis, ethanolamine => PE (module M00092, complete in this genome)
1. Ethanolamine => Ethanolamine phosphate. ATP + Ethanolamine <=> ADP + Ethanolamine phosphate (R01468, EC 2.7.1.82). Catalysed by ethanolamine kinase: TrAtP1_003936 (25785385).
2. Ethanolamine phosphate => CDP-ethanolamine. CTP + Ethanolamine phosphate <=> Diphosphate + CDP-ethanolamine (R02038, EC 2.7.7.14). Catalysed by ethanolamine-phosphate cytidylyltransferase: TrAtP1_007097 (25782425).
3. CDP-ethanolamine => Phosphatidylethanolamine. CDP-ethanolamine + 1,2-Diacyl-sn-glycerol <=> CMP + Phosphatidylethanolamine (R02057, EC 2.7.8.1). Catalysed by ethanolaminephosphotransferase: TrAtP1_001837 (25781868), TrAtP1_006672 (25782500).

## Phosphatidylethanolamine (PE) biosynthesis, PA => PS => PE (module M00093, complete in this genome)
1. Phosphatidate => CDP-diacylglycerol. CTP + Phosphatidate <=> Diphosphate + CDP-diacylglycerol (R01799, EC 2.7.7.41). Catalysed by phosphatidate cytidylyltransferase: TrAtP1_003018 (25784230).
2. CDP-diacylglycerol => Phosphatidylserine. CDP-diacylglycerol + L-Serine <=> CMP + Phosphatidylserine (R01800, EC 2.7.8.8). Catalysed by CDP-diacylglycerol---serine O-phosphatidyltransferase: TrAtP1_008091 (25776043).
3. Phosphatidylserine => Phosphatidylethanolamine. Phosphatidylserine <=> Phosphatidylethanolamine + CO2 (R02055, EC 4.1.1.65). Catalysed by phosphatidylserine decarboxylase: TrAtP1_011945 (25775861), TrAtP1_003678 (25776095), TrAtP1_010938 (25776383), TrAtP1_012686 (25777859).

## Phosphatidylcholine (PC) biosynthesis, choline => PC (module M00090, partly present)
1. Choline => Choline phosphate. ATP + Choline <=> ADP + Choline phosphate (R01021, EC 2.7.1.32). Catalysed by choline kinase: TrAtP1_012900 (25776147).
2. Choline phosphate => CDP-choline. CTP + Choline phosphate <=> Diphosphate + CDP-choline (R01890, EC 2.7.7.15). Catalysed by choline-phosphate cytidylyltransferase: TrAtP1_003679 (25781565).
3. CDP-choline => Phosphatidylcholine. Reaction R01321. No gene is listed for this step.

## Further reactions
Phosphatidylcholine => Phosphatidate. Phosphatidylcholine + H2O <=> Phosphatidate + Choline (R01310, EC 3.1.4.4). Catalysed by phospholipase D1/2: TrAtP1_003430 (25778520), TrAtP1_001759 (25783519).
Phosphatidate => 1,2-Diacyl-sn-glycerol. Phosphatidate + H2O <=> 1,2-Diacyl-sn-glycerol + Orthophosphate (R02239, EC 3.1.3.4). Catalysed by phosphatidate phosphatase LPIN: TrAtP1_006516 (25786274); diacylglycerol diphosphate phosphatase / phosphatidate phosphatase: TrAtP1_002774 (25786149).
1,2-Diacyl-sn-glycerol => Diacylglycerylhomoserine. 1,2-Diacyl-sn-glycerol + S-Adenosyl-L-methionine <=> Diacylglycerylhomoserine + 5'-Methylthioadenosine (R09072). Catalysed by betaine lipid synthase: TrAtP1_006335 (25775630).
Diacylglycerylhomoserine => Diacylglyceryl-N,N,N-trimethylhomoserine. Diacylglycerylhomoserine + 3 S-Adenosyl-L-methionine <=> Diacylglyceryl-N,N,N-trimethylhomoserine + 3 S-Adenosyl-L-homocysteine (R09073). Catalysed by betaine lipid synthase: TrAtP1_006335.
1,2-Diacyl-sn-glycerol => Phosphatidate. CTP + 1,2-Diacyl-sn-glycerol <=> CDP + Phosphatidate (R09944, EC 2.7.1.174). Catalysed by diacylglycerol kinase (CTP): TrAtP1_004788 (25780450).
Phosphatidylcholine => Choline phosphate + 1,2-Diacyl-sn-glycerol. Phosphatidylcholine + H2O <=> 1,2-Diacyl-sn-glycerol + Choline phosphate (R01312, EC 3.1.4.3). Catalysed by phospholipase C: TrAtP1_003121 (25781477).
Phosphatidylcholine => 1-Acyl-sn-glycero-3-phosphocholine. Phosphatidylcholine + H2O <=> 1-Acyl-sn-glycero-3-phosphocholine + Fatty acid (R01315, EC 3.1.1.4). Catalysed by TAG lipase / steryl ester hydrolase / phospholipase A2 / LPA acyltransferase: TrAtP1_006165 (25776889); cytosolic phospholipase A2: TrAtP1_001077 (25776288).
1-Acyl-sn-glycero-3-phosphocholine => Phosphatidylcholine. Acyl-CoA + 1-Acyl-sn-glycero-3-phosphocholine <=> CoA + Phosphatidylcholine (R01318, EC 2.3.1.23). Catalysed by lysophospholipid acyltransferase: TrAtP1_009796 (25779278).
1-Acyl-sn-glycero-3-phosphocholine => sn-Glycero-3-phosphocholine. 1-Acyl-sn-glycero-3-phosphocholine + H2O <=> sn-Glycero-3-phosphocholine + Fatty acid (R02746, EC 3.1.1.5). Catalysed by lysophospholipid hydrolase: TrAtP1_001067 (25775026).
sn-Glycero-3-phosphocholine => sn-Glycerol 3-phosphate + Choline. sn-Glycero-3-phosphocholine + H2O <=> Choline + sn-Glycerol 3-phosphate (R01030, EC 3.1.4.46). Catalysed by glycerophosphoryl diester phosphodiesterase: TrAtP1_006136 (25784452); glycerophosphodiester phosphodiesterase: TrAtP1_010804 (25776859), TrAtP1_005678 (25779580), TrAtP1_001281 (90958709).
sn-Glycerol 3-phosphate <=> Glycerone phosphate. sn-Glycerol 3-phosphate + NAD+ <=> Glycerone phosphate + NADH + H+ (R00842, EC 1.1.1.8). Catalysed by glycerol-3-phosphate dehydrogenase (NAD+): TrAtP1_007505 (25780697).
Acylglycerone phosphate => 1-Acyl-sn-glycerol 3-phosphate. 1-Acyl-sn-glycerol 3-phosphate + NADP+ <=> Acylglycerone phosphate + NADPH + H+ (R02756, EC 1.1.1.101). Catalysed by 1-acylglycerone phosphate reductase: TrAtP1_002846 (25781447), TrAtP1_010325 (25782688), TrAtP1_005194 (25785725).
1-Acyl-sn-glycerol 3-phosphate => Phosphatidate. Phosphatidate + CoA <=> 1-Acyl-sn-glycerol 3-phosphate + Acyl-CoA (R02241, EC 2.3.1.51). Catalysed by lysophosphatidate acyltransferase: TrAtP1_004922 (25775119); lysophospholipid acyltransferase: TrAtP1_009796; TAG lipase / steryl ester hydrolase / phospholipase A2 / LPA acyltransferase: TrAtP1_006165; 1-acylglycerol-3-phosphate O-acyltransferase: TrAtP1_010858 (25775361).
sn-Glycerol 3-phosphate <=> Glycerone phosphate. sn-Glycerol 3-phosphate + FAD <=> Glycerone phosphate + FADH2 (R00848, EC 1.1.5.3). Catalysed by glycerol-3-phosphate dehydrogenase: TrAtP1_003114 (25785476).
sn-Glycerol 3-phosphate => 1-Acyl-sn-glycerol 3-phosphate. sn-Glycerol 3-phosphate + Acyl-CoA <=> 1-Acyl-sn-glycerol 3-phosphate + CoA (R00851, EC 2.3.1.15). Catalysed by glycerol-3-phosphate O-acyltransferase / dihydroxyacetone phosphate acyltransferase: TrAtP1_008882 (90960454).
2-Acyl-sn-glycero-3-phosphocholine => sn-Glycero-3-phosphocholine. 2-Acyl-sn-glycero-3-phosphocholine + H2O <=> sn-Glycero-3-phosphocholine + Fatty acid (R02747, EC 3.1.1.5). Catalysed by lysophospholipid hydrolase: TrAtP1_001067.
Phosphatidylethanolamine => Phosphatidate. Phosphatidylethanolamine + H2O <=> Ethanolamine + Phosphatidate (R02051, EC 3.1.4.4). Catalysed by phospholipase D1/2: TrAtP1_003430, TrAtP1_001759.
Phosphatidylethanolamine => Ethanolamine phosphate + 1,2-Diacyl-sn-glycerol. Phosphatidylethanolamine + H2O <=> 1,2-Diacyl-sn-glycerol + Ethanolamine phosphate (R02052, EC 3.1.4.3). Catalysed by phospholipase C: TrAtP1_003121.
Phosphatidylethanolamine => 1-Acyl-sn-glycero-3-phosphoethanolamine. Phosphatidylethanolamine + H2O <=> 1-Acyl-sn-glycero-3-phosphoethanolamine + Fatty acid (R02053, EC 3.1.1.4). Catalysed by TAG lipase / steryl ester hydrolase / phospholipase A2 / LPA acyltransferase: TrAtP1_006165; cytosolic phospholipase A2: TrAtP1_001077.
1-Acyl-sn-glycero-3-phosphoethanolamine => sn-Glycero-3-phosphoethanolamine. 1-Acyl-sn-glycero-3-phosphoethanolamine + H2O <=> Fatty acid + sn-Glycero-3-phosphoethanolamine (R03416, EC 3.1.1.5). Catalysed by lysophospholipid hydrolase: TrAtP1_001067.
sn-Glycero-3-phosphoethanolamine => Ethanolamine + sn-Glycerol 3-phosphate. sn-Glycero-3-phosphoethanolamine + H2O <=> Ethanolamine + sn-Glycerol 3-phosphate (R01470, EC 3.1.4.46). Catalysed by glycerophosphoryl diester phosphodiesterase: TrAtP1_006136; glycerophosphodiester phosphodiesterase: TrAtP1_010804, TrAtP1_005678, TrAtP1_001281.
1-Acyl-sn-glycero-3-phosphoethanolamine => Phosphatidylethanolamine. Phosphatidylethanolamine + CoA <=> 1-Acyl-sn-glycero-3-phosphoethanolamine + Acyl-CoA (R04480, EC 2.3.1.23). Catalysed by lysophospholipid acyltransferase: TrAtP1_009796.
2-Acyl-sn-glycero-3-phosphoethanolamine => sn-Glycero-3-phosphoethanolamine. 2-Acyl-sn-glycero-3-phosphoethanolamine + H2O <=> Fatty acid + sn-Glycero-3-phosphoethanolamine (R03417, EC 3.1.1.5). Catalysed by lysophospholipid hydrolase: TrAtP1_001067.
CDP-diacylglycerol => Phosphatidylglycerophosphate. CDP-diacylglycerol + sn-Glycerol 3-phosphate <=> CMP + Phosphatidylglycerophosphate (R01801, EC 2.7.8.5). Catalysed by CDP-diacylglycerol---glycerol-3-phosphate 3-phosphatidyltransferase: TrAtP1_011843 (25779844).
Phosphatidylglycerophosphate => Phosphatidylglycerol. Phosphatidylglycerophosphate + H2O <=> Phosphatidylglycerol + Orthophosphate (R02029, EC 3.1.3.27). Catalysed by phosphatidylglycerophosphatase: TrAtP1_011362 (25774913).
Phosphatidylglycerol => 1,2-Diacyl-sn-glycerol + 1,2-Diacyl-sn-glycerol. Phosphatidylglycerol + H2O <=> 1,2-Diacyl-sn-glycerol + sn-Glycerol 3-phosphate (R02027, EC 3.1.4.3, 3.1.4.-). Catalysed by phospholipase C: TrAtP1_003121; phosphatidylglycerol phospholipase C: TrAtP1_003427 (25783380).
CDP-diacylglycerol + Phosphatidylglycerol => Cardiolipin. Phosphatidylglycerol + CDP-diacylglycerol <=> Cardiolipin + CMP (R02030, EC 2.7.8.41). Catalysed by cardiolipin synthase (CMP-forming): TrAtP1_009878 (25783101).
Cardiolipin => Monolysocardiolipin. Cardiolipin + H2O <=> Monolysocardiolipin + Fatty acid (R09038, EC 3.1.1.-). Catalysed by cardiolipin-specific phospholipase: TrAtP1_001565 (25775995).
Monolysocardiolipin => Cardiolipin. Acyl-CoA + Monolysocardiolipin <=> CoA + Cardiolipin (R09037, EC 2.3.1.-). Catalysed by monolysocardiolipin acyltransferase: TrAtP1_009910 (25778303).
CDP-diacylglycerol => 1-Phosphatidyl-D-myo-inositol. CDP-diacylglycerol + myo-Inositol <=> CMP + 1-Phosphatidyl-D-myo-inositol (R01802, EC 2.7.8.11). Catalysed by CDP-diacylglycerol--inositol 3-phosphatidyltransferase: TrAtP1_007110 (25775343), TrAtP1_000466 (25780871).
1-Acylglycerophosphoinositol => 1-Phosphatidyl-D-myo-inositol. Acyl-CoA + 1-Acylglycerophosphoinositol <=> CoA + 1-Phosphatidyl-D-myo-inositol (R09034, EC 2.3.1.-). Catalysed by lysophospholipid acyltransferase: TrAtP1_009796.
1-Acyl-sn-glycero-3-phosphoserine => Phosphatidylserine. Acyl-CoA + 1-Acyl-sn-glycero-3-phosphoserine <=> CoA + Phosphatidylserine (R09035, EC 2.3.1.-). Catalysed by lysophospholipid acyltransferase: TrAtP1_009796.
1-Acyl-sn-glycero-3-phosphoglycerol => Phosphatidylglycerol. Acyl-CoA + 1-Acyl-sn-glycero-3-phosphoglycerol <=> CoA + Phosphatidylglycerol (R09036, EC 2.3.1.-). Catalysed by lysophospholipid acyltransferase: TrAtP1_009796.

## Other genes on the map
TrAtP1_010759 (25780797): (RefSeq) uncharacterized protein [K13333; EC 3.1.1.5]
TrAtP1_009951 (25786658): (RefSeq) uncharacterized protein [K13333; EC 3.1.1.5]

## Modules complete in this genome
Phosphatidylcholine (PC) biosynthesis, PE => PC (M00091)
Phosphatidylethanolamine (PE) biosynthesis, ethanolamine => PE (M00092)
Phosphatidylethanolamine (PE) biosynthesis, PA => PS => PE (M00093)
